NAD(+) biosynthesis in Borreliella japonica

Class: Cofactor biosynthesis. Proteins placed by automatic annotation (unreviewed entries).

Sub-pathway: nicotinate D-ribonucleotide from nicotinate
Step 1 of 1: nicotinate phosphoribosyltransferase (EC 6.3.4.21). Genes: SAMN02983004_00212 (A0A1G4P4X6)
  5-phospho-alpha-D-ribose 1-diphosphate + nicotinate + ATP + H2O = nicotinate beta-D-ribonucleotide + ADP + phosphate + diphosphate [RHEA:36163]

Sub-pathway: deamido-NAD(+) from nicotinate D-ribonucleotide
Step 1 of 1: nicotinate-nucleotide adenylyltransferase (EC 2.7.7.18). Genes: nadD (SAMN02983004_00063, A0A1G4P2E5)
  nicotinate beta-D-ribonucleotide + ATP + H(+) = deamido-NAD(+) + diphosphate [RHEA:22860]

Sub-pathway: NAD(+) from deamido-NAD(+) (L-Gln route)
Step 1 of 1: NAD(+) synthase (glutamine-hydrolyzing) (EC 6.3.5.1). Genes: SAMN02983004_00334 (A0A1G4P876)
  deamido-NAD(+) + L-glutamine + ATP + H2O = L-glutamate + AMP + diphosphate + NAD(+) + H(+) [RHEA:24384]
